IMP biosynthesis via de novo pathway in Deinococcus phoenicis

Class: Purine metabolism. Proteins placed by automatic annotation (unreviewed entries).

Sub-pathway: IMP from 5-formamido-1-(5-phospho-D-ribosyl)imidazole-4-carboxamide
Step 1 of 1: IMP cyclohydrolase (EC 3.5.4.10); phosphoribosylaminoimidazolecarboxamide formyltransferase (EC 2.1.2.3). Genes: purH (DEIPH_ctg017orf0130, A0A016QSA5)
  IMP + H2O = 5-formamido-1-(5-phospho-D-ribosyl)imidazole-4-carboxamide [RHEA:18445]
  (6R)-10-formyltetrahydrofolate + 5-amino-1-(5-phospho-beta-D-ribosyl)imidazole-4-carboxamide = 5-formamido-1-(5-phospho-D-ribosyl)imidazole-4-carboxamide + (6S)-5,6,7,8-tetrahydrofolate [RHEA:22192]

Sub-pathway: N(1)-(5-phospho-D-ribosyl)glycinamide from 5-phospho-alpha-D-ribose 1-diphosphate
Step 1 of 2: amidophosphoribosyltransferase (EC 2.4.2.14). Genes: purF (DEIPH_ctg008orf0128, A0A016QTS1)
  5-phospho-beta-D-ribosylamine + L-glutamate + diphosphate = 5-phospho-alpha-D-ribose 1-diphosphate + L-glutamine + H2O [RHEA:14905]
Step 2 of 2: phosphoribosylamine--glycine ligase (EC 6.3.4.13). Genes: purD (DEIPH_ctg025orf0067, A0A016QQ73)
  5-phospho-beta-D-ribosylamine + glycine + ATP = N(1)-(5-phospho-beta-D-ribosyl)glycinamide + ADP + phosphate + H(+) [RHEA:17453]

Sub-pathway: N(2)-formyl-N(1)-(5-phospho-D-ribosyl)glycinamide from N(1)-(5-phospho-D-ribosyl)glycinamide (10-formyl THF route)
Step 1 of 1: phosphoribosylglycinamide formyltransferase 1 (EC 2.1.2.2). Genes: DEIPH_ctg025orf0008 (A0A016QQ34)
  N(1)-(5-phospho-beta-D-ribosyl)glycinamide + (6R)-10-formyltetrahydrofolate = N(2)-formyl-N(1)-(5-phospho-beta-D-ribosyl)glycinamide + (6S)-5,6,7,8-tetrahydrofolate + H(+) [RHEA:15053]

Sub-pathway: 5-amino-1-(5-phospho-D-ribosyl)imidazole from N(2)-formyl-N(1)-(5-phospho-D-ribosyl)glycinamide
Step 1 of 2: phosphoribosylformylglycinamidine synthase (EC 6.3.5.3). Genes: purL (DEIPH_ctg008orf0126, A0A016QTE4), purS (DEIPH_ctg008orf0122, A0A016QU19)
  N(2)-formyl-N(1)-(5-phospho-beta-D-ribosyl)glycinamide + L-glutamine + ATP + H2O = 2-formamido-N(1)-(5-O-phospho-beta-D-ribosyl)acetamidine + L-glutamate + ADP + phosphate + H(+) [RHEA:17129]
Step 1 of 2: phosphoribosylformylglycinamidine synthase (EC 6.3.5.3); glutaminase (EC 3.5.1.2). Genes: purQ (DEIPH_ctg008orf0123, A0A016QTJ7)
  N(2)-formyl-N(1)-(5-phospho-beta-D-ribosyl)glycinamide + L-glutamine + ATP + H2O = 2-formamido-N(1)-(5-O-phospho-beta-D-ribosyl)acetamidine + L-glutamate + ADP + phosphate + H(+) [RHEA:17129]
  L-glutamine + H2O = L-glutamate + NH4(+) [RHEA:15889]
Step 2 of 2: phosphoribosylformylglycinamidine cyclo-ligase (EC 6.3.3.1). Genes: purM (DEIPH_ctg040orf0100, A0A016QN15)
  2-formamido-N(1)-(5-O-phospho-beta-D-ribosyl)acetamidine + ATP = 5-amino-1-(5-phospho-beta-D-ribosyl)imidazole + ADP + phosphate + H(+) [RHEA:23032]

Sub-pathway: 5-amino-1-(5-phospho-D-ribosyl)imidazole-4-carboxylate from 5-amino-1-(5-phospho-D-ribosyl)imidazole (N5-CAIR route)
Step 1 of 2: 5-(carboxyamino)imidazole ribonucleotide synthase (EC 6.3.4.18). Genes: purK (DEIPH_ctg008orf0104, A0A016QU02)
  5-amino-1-(5-phospho-beta-D-ribosyl)imidazole + hydrogencarbonate + ATP = 5-carboxyamino-1-(5-phospho-D-ribosyl)imidazole + ADP + phosphate + 2 H(+) [RHEA:19317]
Step 2 of 2: 5-(carboxyamino)imidazole ribonucleotide mutase (EC 5.4.99.18). Genes: purE (DEIPH_ctg008orf0107, A0A016QTH8)
  5-carboxyamino-1-(5-phospho-D-ribosyl)imidazole + H(+) = 5-amino-1-(5-phospho-D-ribosyl)imidazole-4-carboxylate [RHEA:13193]

Sub-pathway: 5-amino-1-(5-phospho-D-ribosyl)imidazole-4-carboxamide from 5-amino-1-(5-phospho-D-ribosyl)imidazole-4-carboxylate
Step 1 of 2: phosphoribosylaminoimidazolesuccinocarboxamide synthase (EC 6.3.2.6). Genes: purC (DEIPH_ctg008orf0121, A0A016QTR5)
  5-amino-1-(5-phospho-D-ribosyl)imidazole-4-carboxylate + L-aspartate + ATP = (2S)-2-[5-amino-1-(5-phospho-beta-D-ribosyl)imidazole-4-carboxamido]succinate + ADP + phosphate + 2 H(+) [RHEA:22628]
Step 2 of 2: adenylosuccinate lyase (EC 4.3.2.2). Genes: purB (DEIPH_ctg006orf0007, A0A016QUH9)
  N(6)-(1,2-dicarboxyethyl)-AMP = fumarate + AMP [RHEA:16853]
  (2S)-2-[5-amino-1-(5-phospho-beta-D-ribosyl)imidazole-4-carboxamido]succinate = 5-amino-1-(5-phospho-beta-D-ribosyl)imidazole-4-carboxamide + fumarate [RHEA:23920]

Sub-pathway: formate from 10-formyl-5,6,7,8-tetrahydrofolate
Step 1 of 1: formyltetrahydrofolate deformylase (EC 3.5.1.10). Genes: purU (DEIPH_ctg084orf0026, A0A016QKF1)
  (6R)-10-formyltetrahydrofolate + H2O = (6S)-5,6,7,8-tetrahydrofolate + formate + H(+) [RHEA:19833]
